Organism: Salinicoccus kekensis. Proteins placed by automatic annotation (unreviewed entries).

Sub-pathway: D-ribose 5-phosphate from beta-D-ribopyranose
Step 2 of 2: ribokinase (EC 2.7.1.15). Genes: rbsK (SAMN05878391_0329, A0A285U8P3)
  D-ribose + ATP = D-ribose 5-phosphate + ADP + H(+) [RHEA:13697]

Pathway: D-ribose degradation (carbohydrate metabolism) in Salinicoccus kekensis.
